D-ribose degradation in Diaporthe ampelina

Class: Carbohydrate metabolism. Proteins placed by automatic annotation (unreviewed entries).

Sub-pathway: D-ribose 5-phosphate from beta-D-ribopyranose
Step 2 of 2: ribokinase (EC 2.7.1.15). Genes: UCDDA912_g03994 (A0A0G2I8B9)
  D-ribose + ATP = D-ribose 5-phosphate + ADP + H(+) [RHEA:13697]
